Riboflavin metabolism - Pararhodospirillum photometricum
KEGG pathway rpm00740
Organism: Pararhodospirillum photometricum (Prokaryotes > Bacteria > Alphaproteobacteria > Pararhodospirillum)
Genes are placed on KEGG's reference pathway by orthology. The organism may not use every step.
Only part of this genome's gene assignments is listed here.
Class: Metabolism > Metabolism of cofactors and vitamins

Riboflavin biosynthesis, plants and bacteria, GTP => riboflavin/FMN/FAD (module M00125, partly present)
1. GTP => 2,5-Diamino-6-(5-phospho-D-ribosylamino)pyrimidin-4(3H)-one. GTP + 4 H2O <=> Formate + 2,5-Diamino-6-(5-phospho-D-ribosylamino)pyrimidin-4(3H)-one + 2 Orthophosphate (R00425, EC 3.5.4.25). Catalysed by GTP cyclohydrolase II: RSPPHO_01053; 3,4-dihydroxy 2-butanone 4-phosphate synthase / GTP cyclohydrolase II: RSPPHO_00914.
2. 2,5-Diamino-6-(5-phospho-D-ribosylamino)pyrimidin-4(3H)-one => 5-Amino-6-(5'-phosphoribosylamino)uracil. 2,5-Diamino-6-(5-phospho-D-ribosylamino)pyrimidin-4(3H)-one + H2O <=> 5-Amino-6-(5'-phosphoribosylamino)uracil + Ammonia (R03459, EC 3.5.4.26). Catalysed by diaminohydroxyphosphoribosylaminopyrimidine deaminase / 5-amino-6-(5-phosphoribosylamino)uracil reductase: RSPPHO_00916.
3. 5-Amino-6-(5'-phosphoribosylamino)uracil => 5-Amino-6-(5'-phospho-D-ribitylamino)uracil. 5-Amino-6-(5'-phospho-D-ribitylamino)uracil + NADP+ <=> 5-Amino-6-(5'-phosphoribosylamino)uracil + NADPH + H+ (R03458, EC 1.1.1.193). Catalysed by diaminohydroxyphosphoribosylaminopyrimidine deaminase / 5-amino-6-(5-phosphoribosylamino)uracil reductase: RSPPHO_00916.
4. 5-Amino-6-(5'-phospho-D-ribitylamino)uracil => 5-Amino-6-(1-D-ribitylamino)uracil. Reaction R07280.
5. New starting compound: D-Ribulose 5-phosphate => L-3,4-Dihydroxybutan-2-one 4-phosphate. D-Ribulose 5-phosphate <=> L-3,4-Dihydroxybutan-2-one 4-phosphate + Formate (R07281, EC 4.1.99.12). Catalysed by 3,4-dihydroxy 2-butanone 4-phosphate synthase / GTP cyclohydrolase II: RSPPHO_00914.
6. 5-Amino-6-(1-D-ribitylamino)uracil + L-3,4-Dihydroxybutan-2-one 4-phosphate => 6,7-Dimethyl-8-(D-ribityl)lumazine. 5-Amino-6-(1-D-ribitylamino)uracil + L-3,4-Dihydroxybutan-2-one 4-phosphate <=> 6,7-Dimethyl-8-(D-ribityl)lumazine + 2 H2O + Orthophosphate (R04457, EC 2.5.1.78). Catalysed by 6,7-dimethyl-8-ribityllumazine synthase: RSPPHO_00913.
7. 6,7-Dimethyl-8-(D-ribityl)lumazine => Riboflavin. 2 6,7-Dimethyl-8-(D-ribityl)lumazine <=> Riboflavin + 5-Amino-6-(1-D-ribitylamino)uracil (R00066, EC 2.5.1.9). Catalysed by riboflavin synthase: RSPPHO_00915.
8. Riboflavin => FMN. ATP + Riboflavin <=> ADP + FMN (R00549, EC 2.7.1.26). Catalysed by riboflavin kinase / FMN adenylyltransferase: RSPPHO_02541.
9. FMN => FAD. ATP + FMN <=> Diphosphate + FAD (R00161, EC 2.7.7.2). Catalysed by riboflavin kinase / FMN adenylyltransferase: RSPPHO_02541.

Further reactions
- Reduced FMN => Dimethylbenzimidazole. Reduced FMN + Oxygen <=> Dimethylbenzimidazole + D-Erythrose 4-phosphate + H2O (R09083, EC 1.13.11.79). Catalysed by 5,6-dimethylbenzimidazole synthase: RSPPHO_01505.
- Dimethylallyl phosphate + Reduced FMN => Prenylated FMNH2. Dimethylallyl phosphate + Reduced FMN <=> Prenylated FMNH2 + Orthophosphate (R11225, EC 2.5.1.129). Catalysed by flavin prenyltransferase: RSPPHO_01912.
- Dimethylallyl diphosphate => Dimethylallyl phosphate. Dimethylallyl diphosphate + H2O <=> Dimethylallyl phosphate + Orthophosphate (R12896, EC 3.6.1.-). Catalysed by ADP-ribose diphosphatase: RSPPHO_02587.
